# Eucgr.G03029 targets

Organism: Eucalyptus grandis
Source: PlantRegMap
Method: promoter scan with the factor's binding motif, no further support

Genes with the motif in their promoter (699):
Eucgr.A00036, Eucgr.A00042, Eucgr.A00093, Eucgr.A00097, Eucgr.A00226, Eucgr.A00291, Eucgr.A00393, Eucgr.A00414, Eucgr.A00475, Eucgr.A00477, Eucgr.A00478, Eucgr.A00489, Eucgr.A00617, Eucgr.A00622, Eucgr.A00653, Eucgr.A00715, Eucgr.A00716, Eucgr.A00866, Eucgr.A00897, Eucgr.A01016, Eucgr.A01130, Eucgr.A01298, Eucgr.A01369, Eucgr.A01410, Eucgr.A01420,
Eucgr.A01433, Eucgr.A01435, Eucgr.A01571, Eucgr.A01573, Eucgr.A01606, Eucgr.A01625, Eucgr.A01628, Eucgr.A01744, Eucgr.A01793, Eucgr.A01858, Eucgr.A02000, Eucgr.A02011, Eucgr.A02066, Eucgr.A02253, Eucgr.A02291, Eucgr.A02417, Eucgr.A02597, Eucgr.A02623, Eucgr.A02740, Eucgr.A02742, Eucgr.A02753, Eucgr.A02807, Eucgr.A02873, Eucgr.B00021, Eucgr.B00156,
Eucgr.B00175, Eucgr.B00177, Eucgr.B00248, Eucgr.B00288, Eucgr.B00378, Eucgr.B00429, Eucgr.B00453, Eucgr.B00471, Eucgr.B00517, Eucgr.B00543, Eucgr.B00553, Eucgr.B00600, Eucgr.B00697, Eucgr.B00775, Eucgr.B00785, Eucgr.B00859, Eucgr.B00860, Eucgr.B00917, Eucgr.B01031, Eucgr.B01116, Eucgr.B01157, Eucgr.B01358, Eucgr.B01380, Eucgr.B01491, Eucgr.B01495,
Eucgr.B01552, Eucgr.B01567, Eucgr.B01579, Eucgr.B01762, Eucgr.B01848, Eucgr.B01930, Eucgr.B01935, Eucgr.B02010, Eucgr.B02130, Eucgr.B02171, Eucgr.B02237, Eucgr.B02296, Eucgr.B02424, Eucgr.B02478, Eucgr.B02488, Eucgr.B02618, Eucgr.B02710, Eucgr.B02736, Eucgr.B02807, Eucgr.B02899, Eucgr.B02992, Eucgr.B03006, Eucgr.B03017, Eucgr.B03039, Eucgr.B03095,
Eucgr.B03427, Eucgr.B03438, Eucgr.B03494, Eucgr.B03619, Eucgr.B03652, Eucgr.B03721, Eucgr.B03755, Eucgr.B03795, Eucgr.B03842, Eucgr.C00034, Eucgr.C00095, Eucgr.C00145, Eucgr.C00203, Eucgr.C00260, Eucgr.C00397, Eucgr.C00513, Eucgr.C00529, Eucgr.C00550, Eucgr.C00557, Eucgr.C00561, Eucgr.C00592, Eucgr.C00611, Eucgr.C00635, Eucgr.C00688, Eucgr.C00723,
Eucgr.C00899, Eucgr.C00911, Eucgr.C00986, Eucgr.C00987, Eucgr.C00988, Eucgr.C01068, Eucgr.C01119, Eucgr.C01182, Eucgr.C01183, Eucgr.C01239, Eucgr.C01282, Eucgr.C01442, Eucgr.C01534, Eucgr.C01539, Eucgr.C01565, Eucgr.C01632, Eucgr.C01635, Eucgr.C01663, Eucgr.C01687, Eucgr.C01694, Eucgr.C01699, Eucgr.C01701, Eucgr.C01814, Eucgr.C01826, Eucgr.C01871,
Eucgr.C02018, Eucgr.C02042, Eucgr.C02093, Eucgr.C02167, Eucgr.C02215, Eucgr.C02221, Eucgr.C02272, Eucgr.C02368, Eucgr.C02396, Eucgr.C02401, Eucgr.C02409, Eucgr.C02411, Eucgr.C02425, Eucgr.C02480, Eucgr.C02500, Eucgr.C02546, Eucgr.C02596, Eucgr.C02659, Eucgr.C02718, Eucgr.C02727, Eucgr.C02769, Eucgr.C02806, Eucgr.C02874, Eucgr.C02891, Eucgr.C03130,
Eucgr.C03136, Eucgr.C03209, Eucgr.C03363, Eucgr.C03364, Eucgr.C03421, Eucgr.C03565, Eucgr.C03875, Eucgr.C03881, Eucgr.C03944, Eucgr.C04051, Eucgr.C04198, Eucgr.C04225, Eucgr.C04235, Eucgr.C04254, Eucgr.C04278, Eucgr.C04380, Eucgr.D00085, Eucgr.D00170, Eucgr.D00176, Eucgr.D00195, Eucgr.D00234, Eucgr.D00271, Eucgr.D00316, Eucgr.D00318, Eucgr.D00396,
Eucgr.D00465, Eucgr.D00487, Eucgr.D00543, Eucgr.D00569, Eucgr.D00591, Eucgr.D00592, Eucgr.D00593, Eucgr.D00647, Eucgr.D00654, Eucgr.D00692, Eucgr.D00723, Eucgr.D00965, Eucgr.D01061, Eucgr.D01140, Eucgr.D01145, Eucgr.D01229, Eucgr.D01276, Eucgr.D01291, Eucgr.D01356, Eucgr.D01369, Eucgr.D01375, Eucgr.D01384, Eucgr.D01389, Eucgr.D01390, Eucgr.D01391,
Eucgr.D01444, Eucgr.D01445, Eucgr.D01605, Eucgr.D01624, Eucgr.D01630, Eucgr.D01631, Eucgr.D01653, Eucgr.D01673, Eucgr.D01706, Eucgr.D01774, Eucgr.D01944, Eucgr.D01977, Eucgr.D01992, Eucgr.D02027, Eucgr.D02035, Eucgr.D02037, Eucgr.D02045, Eucgr.D02069, Eucgr.D02192, Eucgr.D02207, Eucgr.D02268, Eucgr.D02328, Eucgr.D02363, Eucgr.D02369, Eucgr.D02484,
Eucgr.D02491, Eucgr.D02522, Eucgr.D02556, Eucgr.D02558, Eucgr.D02600, Eucgr.D02605, Eucgr.D02666, Eucgr.E00001, Eucgr.E00013, Eucgr.E00031, Eucgr.E00052, Eucgr.E00053, Eucgr.E00177, Eucgr.E00226, Eucgr.E00318, Eucgr.E00319, Eucgr.E00338, Eucgr.E00364, Eucgr.E00525, Eucgr.E00661, Eucgr.E00716, Eucgr.E00723, Eucgr.E00761, Eucgr.E00766, Eucgr.E00795,
Eucgr.E00835, Eucgr.E00951, Eucgr.E00962, Eucgr.E00987, Eucgr.E01002, Eucgr.E01014, Eucgr.E01024, Eucgr.E01035, Eucgr.E01059, Eucgr.E01147, Eucgr.E01173, Eucgr.E01313, Eucgr.E01343, Eucgr.E01355, Eucgr.E01622, Eucgr.E01631, Eucgr.E01633, Eucgr.E01661, Eucgr.E01922, Eucgr.E02201, Eucgr.E02215, Eucgr.E02232, Eucgr.E02317, Eucgr.E02382, Eucgr.E02390,
Eucgr.E02409, Eucgr.E02510, Eucgr.E02608, Eucgr.E02639, Eucgr.E02915, Eucgr.E02971, Eucgr.E03257, Eucgr.E03295, Eucgr.E03448, Eucgr.E03659, Eucgr.E03662, Eucgr.E03666, Eucgr.E03691, Eucgr.E03693, Eucgr.E03801, Eucgr.E03804, Eucgr.E03807, Eucgr.E03889, Eucgr.E03981, Eucgr.E04093, Eucgr.E04107, Eucgr.F00117, Eucgr.F00351, Eucgr.F00442, Eucgr.F00485,
Eucgr.F00649, Eucgr.F00971, Eucgr.F00996, Eucgr.F01069, Eucgr.F01153, Eucgr.F01162, Eucgr.F01223, Eucgr.F01224, Eucgr.F01261, Eucgr.F01325, Eucgr.F01332, Eucgr.F01380, Eucgr.F01383, Eucgr.F01413, Eucgr.F01438, Eucgr.F01465, Eucgr.F01486, Eucgr.F01487, Eucgr.F01492, Eucgr.F01535, Eucgr.F01548, Eucgr.F01642, Eucgr.F01775, Eucgr.F01793, Eucgr.F01911,
Eucgr.F01962, Eucgr.F01973, Eucgr.F02020, Eucgr.F02043, Eucgr.F02257, Eucgr.F02260, Eucgr.F02296, Eucgr.F02298, Eucgr.F02485, Eucgr.F02541, Eucgr.F02551, Eucgr.F02592, Eucgr.F02598, Eucgr.F02600, Eucgr.F02629, Eucgr.F02658, Eucgr.F02686, Eucgr.F02894, Eucgr.F02930, Eucgr.F02963, Eucgr.F03015, Eucgr.F03048, Eucgr.F03159, Eucgr.F03188, Eucgr.F03193,
Eucgr.F03422, Eucgr.F03446, Eucgr.F03635, Eucgr.F03698, Eucgr.F03750, Eucgr.F03812, Eucgr.F03852, Eucgr.F03955, Eucgr.F04116, Eucgr.F04219, Eucgr.F04317, Eucgr.F04351, Eucgr.F04354, Eucgr.F04399, Eucgr.G00002, Eucgr.G00073, Eucgr.G00075, Eucgr.G00170, Eucgr.G00234, Eucgr.G00250, Eucgr.G00253, Eucgr.G00260, Eucgr.G00309, Eucgr.G00372, Eucgr.G00379,
Eucgr.G00394, Eucgr.G00910, Eucgr.G00932, Eucgr.G00935, Eucgr.G00990, Eucgr.G01120, Eucgr.G01122, Eucgr.G01220, Eucgr.G01518, Eucgr.G01539, Eucgr.G01603, Eucgr.G01640, Eucgr.G01717, Eucgr.G01786, Eucgr.G01931, Eucgr.G01952, Eucgr.G02040, Eucgr.G02067, Eucgr.G02075, Eucgr.G02203, Eucgr.G02314, Eucgr.G02364, Eucgr.G02368, Eucgr.G02455, Eucgr.G02534,
Eucgr.G02559, Eucgr.G02607, Eucgr.G02618, Eucgr.G02665, Eucgr.G02680, Eucgr.G02698, Eucgr.G02973, Eucgr.G03009, Eucgr.G03168, Eucgr.G03177, Eucgr.G03378, Eucgr.H00045, Eucgr.H00204, Eucgr.H00206, Eucgr.H00360, Eucgr.H00365, Eucgr.H00466, Eucgr.H00546, Eucgr.H00572, Eucgr.H00610, Eucgr.H00679, Eucgr.H00868, Eucgr.H00878, Eucgr.H01016, Eucgr.H01031,
Eucgr.H01138, Eucgr.H01140, Eucgr.H01157, Eucgr.H01158, Eucgr.H01315, Eucgr.H01395, Eucgr.H01429, Eucgr.H01489, Eucgr.H01503, Eucgr.H01507, Eucgr.H01547, Eucgr.H01587, Eucgr.H01618, Eucgr.H01652, Eucgr.H01701, Eucgr.H01954, Eucgr.H02010, Eucgr.H02146, Eucgr.H02149, Eucgr.H02465, Eucgr.H02475, Eucgr.H02494, Eucgr.H02565, Eucgr.H02605, Eucgr.H02638,
Eucgr.H02650, Eucgr.H02665, Eucgr.H02990, Eucgr.H02995, Eucgr.H03002, Eucgr.H03148, Eucgr.H03293, Eucgr.H03312, Eucgr.H03315, Eucgr.H03541, Eucgr.H03594, Eucgr.H03820, Eucgr.H03836, Eucgr.H03977, Eucgr.H03979, Eucgr.H04068, Eucgr.H04208, Eucgr.H04253, Eucgr.H04300, Eucgr.H04384, Eucgr.H04620, Eucgr.H04641, Eucgr.H04664, Eucgr.H04691, Eucgr.H04985,
Eucgr.H05070, Eucgr.H05084, Eucgr.H05108, Eucgr.H05109, Eucgr.H05116, Eucgr.I00009, Eucgr.I00061, Eucgr.I00114, Eucgr.I00119, Eucgr.I00140, Eucgr.I00189, Eucgr.I00208, Eucgr.I00254, Eucgr.I00281, Eucgr.I00294, Eucgr.I00310, Eucgr.I00323, Eucgr.I00350, Eucgr.I00356, Eucgr.I00375, Eucgr.I00407, Eucgr.I00439, Eucgr.I00470, Eucgr.I00477, Eucgr.I00479,
Eucgr.I00485, Eucgr.I00547, Eucgr.I00575, Eucgr.I00651, Eucgr.I00811, Eucgr.I00818, Eucgr.I00848, Eucgr.I00893, Eucgr.I01209, Eucgr.I01400, Eucgr.I01430, Eucgr.I01479, Eucgr.I01627, Eucgr.I01638, Eucgr.I01657, Eucgr.I01659, Eucgr.I01707, Eucgr.I01723, Eucgr.I01724, Eucgr.I01837, Eucgr.I01840, Eucgr.I01912, Eucgr.I01959, Eucgr.I01974, Eucgr.I02102,
Eucgr.I02123, Eucgr.I02224, Eucgr.I02307, Eucgr.I02428, Eucgr.I02446, Eucgr.I02453, Eucgr.I02678, Eucgr.I02734, Eucgr.I02752, Eucgr.I02794, Eucgr.J00096, Eucgr.J00104, Eucgr.J00283, Eucgr.J00542, Eucgr.J00618, Eucgr.J00625, Eucgr.J00627, Eucgr.J00684, Eucgr.J00819, Eucgr.J00869, Eucgr.J01005, Eucgr.J01089, Eucgr.J01189, Eucgr.J01223, Eucgr.J01253,
Eucgr.J01254, Eucgr.J01256, Eucgr.J01277, Eucgr.J01420, Eucgr.J01438, Eucgr.J01496, Eucgr.J01518, Eucgr.J01540, Eucgr.J01617, Eucgr.J01817, Eucgr.J01847, Eucgr.J01869, Eucgr.J01958, Eucgr.J01975, Eucgr.J01981, Eucgr.J02003, Eucgr.J02142, Eucgr.J02384, Eucgr.J02387, Eucgr.J02610, Eucgr.J02651, Eucgr.J02654, Eucgr.J02683, Eucgr.J02695, Eucgr.J02724,
Eucgr.J02810, Eucgr.J02824, Eucgr.J02836, Eucgr.J02965, Eucgr.J02988, Eucgr.K00038, Eucgr.K00072, Eucgr.K00154, Eucgr.K00155, Eucgr.K00195, Eucgr.K00223, Eucgr.K00224, Eucgr.K00265, Eucgr.K00267, Eucgr.K00314, Eucgr.K00382, Eucgr.K00533, Eucgr.K00544, Eucgr.K00578, Eucgr.K00608, Eucgr.K00756, Eucgr.K00793, Eucgr.K00896, Eucgr.K00909, Eucgr.K00947,
Eucgr.K00960, Eucgr.K00995, Eucgr.K01243, Eucgr.K01255, Eucgr.K01425, Eucgr.K01495, Eucgr.K01533, Eucgr.K01543, Eucgr.K01581, Eucgr.K01644, Eucgr.K01649, Eucgr.K01714, Eucgr.K01715, Eucgr.K01917, Eucgr.K01926, Eucgr.K01986, Eucgr.K02018, Eucgr.K02114, Eucgr.K02120, Eucgr.K02123, Eucgr.K02150, Eucgr.K02168, Eucgr.K02498, Eucgr.K02612, Eucgr.K02614,
Eucgr.K02641, Eucgr.K02716, Eucgr.K02766, Eucgr.K02778, Eucgr.K02801, Eucgr.K02820, Eucgr.K02833, Eucgr.K02957, Eucgr.K02983, Eucgr.K03097, Eucgr.K03165, Eucgr.K03304, Eucgr.K03439, Eucgr.K03444, Eucgr.K03501, Eucgr.K03521, Eucgr.K03547, Eucgr.L00053, Eucgr.L00055, Eucgr.L00079, Eucgr.L00161, Eucgr.L00170, Eucgr.L00204, Eucgr.L00213, Eucgr.L00235,
Eucgr.L00288, Eucgr.L00299, Eucgr.L00321, Eucgr.L00468, Eucgr.L00615, Eucgr.L00778, Eucgr.L01111, Eucgr.L01464, Eucgr.L01498, Eucgr.L01855, Eucgr.L01956, Eucgr.L02103, Eucgr.L02232, Eucgr.L02278, Eucgr.L02616, Eucgr.L02732, Eucgr.L02787, Eucgr.L02840, Eucgr.L02937, Eucgr.L02946, Eucgr.L03204, Eucgr.L03488, Eucgr.L03519, Eucgr.L03606
